Pyridoxal 5'-phosphate biosynthesis in Marininema mesophilum

Class: Cofactor biosynthesis. Proteins placed by automatic annotation (unreviewed entries).

Member: pyridoxal 5'-phosphate synthase (glutamine hydrolyzing) (EC 4.3.3.6). Genes: pdxS (SAMN05444487_11337, A0A1H3ACE2)
  aldehydo-D-ribose 5-phosphate + D-glyceraldehyde 3-phosphate + L-glutamine = pyridoxal 5'-phosphate + L-glutamate + phosphate + 3 H2O + H(+) [RHEA:31507]
Member: pyridoxal 5'-phosphate synthase (glutamine hydrolyzing) (EC 4.3.3.6); glutaminase (EC 3.5.1.2). Genes: pdxT (SAMN05444487_11336, A0A1H3ACB2)
  aldehydo-D-ribose 5-phosphate + D-glyceraldehyde 3-phosphate + L-glutamine = pyridoxal 5'-phosphate + L-glutamate + phosphate + 3 H2O + H(+) [RHEA:31507]
  L-glutamine + H2O = L-glutamate + NH4(+) [RHEA:15889]
